Aminobenzoate degradation in Bacillus flexus 27Col1 1E
Subsystem of AGORA2 Bacillus flexus 27Col1 1E, a genome-scale metabolic model of Bacillus flexus 27Col1 1E, version 2.01. It holds 3 reactions and 8 genes.

reaction | equation | compartment | EC | gene rule | PMID
4HBZCL: 4 hydroxybenzoate carboxy lyase phenol forming | 4-hydroxybenzoate + proton <=> Carbon dioxide + Phenol | cytosol | - | g.209156.CDS.2965 | -
4NTPPH2: 4-Nitrophenyl phosphate phosphohydrolase | 4-nitrophenyl phosphate(2-) + Water => proton + hydrogenphosphate + 4-Hydroxynitrobenzene, p-Nitrophenol | cytosol | 3.1.3.1, 3.1.3.2, 3.1.3.41 | g.209156.CDS.4479 or g.209156.CDS.48 or g.209156.CDS.353 or g.209156.CDS.3469 | -
BZAMAH: Acylamide aminohydrolase | Benzamide + Water => benzoate + Ammonium | cytosol | 3.5.1.4 | g.209156.CDS.1827 or g.209156.CDS.673 or g.209156.CDS.675 | -